Galactose metabolism in Pseudoalteromonas translucida TAC125

Class: Carbohydrate metabolism. Proteins placed by automatic annotation (unreviewed entries).

Member: galactokinase (EC 2.7.1.6). Genes: galK (PSHAa1769, Q3IH82)
  alpha-D-galactose + ATP = alpha-D-galactose 1-phosphate + ADP + H(+) [RHEA:13553]
Member: UDP-glucose--hexose-1-phosphate uridylyltransferase (EC 2.7.7.12). Genes: galT (PSHAa1770, Q3IH81)
  alpha-D-galactose 1-phosphate + UDP-alpha-D-glucose = alpha-D-glucose 1-phosphate + UDP-alpha-D-galactose [RHEA:13989]
Member: UDP-glucose 4-epimerase (EC 5.1.3.2). Genes: galE (PSHAa0469, Q3IFQ0)
  UDP-alpha-D-glucose = UDP-alpha-D-galactose [RHEA:22168]
